Protoheme biosynthesis in Sungouiella intermedia

Class: Porphyrin-containing compound metabolism. Proteins placed by automatic annotation (unreviewed entries).

Sub-pathway: protoheme from protoporphyrin-IX
Step 1 of 1: protoporphyrin ferrochelatase (EC 4.98.1.1). Genes: SAMEA4029010_CIC11G00000004391 (A0A1L0DH79)
  heme b + 2 H(+) = protoporphyrin IX + Fe(2+) [RHEA:22584]
